EMBL GEMs Gallaecimonas xiamenensis 3 C 1: Anaplerotic Reactions
Organism: Gallaecimonas xiamenensis 3 C 1
7 reactions and 10 genes.
The model file names no subsystems; reactions are grouped by the subsystem or pathway that their identifiers have in BiGG, VMH, KEGG or MetaCyc, so a group may be only a fragment of its pathway.

1. Isocitrate lyase (ICL), EC 4.1.3.1
   Isocitrate -> Glyoxylate + Succinate  (cytosol)
   Genes: WP_008484218.1

2. Malate synthase (MALS), EC 2.3.3.9
   Acetyl-CoA + Glyoxylate + H2O -> CoA + H+ + L-Malate  (cytosol)
   Genes: WP_008484160.1 or WP_008484217.1

3. Malic enzyme (NAD) (ME1), EC 1.1.1.39
   L-Malate + NAD+ -> CO2 + NADH + Pyruvate  (cytosol)
   Genes: WP_008482704.1 or WP_008485464.1

4. Inorganic diphosphatase (PPA), EC 3.6.1.1
   H2O + Diphosphate -> H+ + 2 Phosphate  (cytosol)
   Genes: WP_008484203.1 or WP_008484580.1 or WP_008485116.1

5. Inorganic triphosphatase (PPA2), EC 3.6.1.25
   H2O + Inorganic triphosphate -> H+ + Phosphate + Diphosphate  (cytosol)
   Genes: WP_008484203.1 or WP_008485116.1

6. Phosphoenolpyruvate carboxylase (PPC), EC 4.1.1.31
   CO2 + H2O + Phosphoenolpyruvate -> H+ + Oxaloacetate + Phosphate  (cytosol)
   Genes: WP_008482732.1

7. Phosphoenolpyruvate carboxykinase (PPCK), EC 4.1.1.49
   ATP + Oxaloacetate -> ADP + CO2 + Phosphoenolpyruvate  (cytosol)
   Genes: WP_008482560.1